A KEGG organism pathway
Organism: Metarhizium acridum (Eukaryotes > Fungi > Ascomycetes > Sordariomycetes)
Projected from a reference pathway through KEGG orthologs, so not all of it need apply to this organism.

## Genes
KIN28_1 (19246742): cyclin-dependent kinase 7 [K02202; EC 2.7.11.22, 2.7.11.23]
POL2 (19246217): DNA polymerase epsilon subunit 1 [K02324; EC 2.7.7.7]
DPB2_1 (19246629): DNA polymerase epsilon subunit 2 [K02325; EC 2.7.7.7]
J3458_003466 (19248502): DNA polymerase epsilon subunit 3 [K02326; EC 2.7.7.7]
POL3_1 (19252696): DNA polymerase delta subunit 1 [K02327; EC 2.7.7.7]
cdc1_1 (19251819): DNA polymerase delta subunit 2 [K02328]
RPO21_3 (19251719): DNA-directed RNA polymerase II subunit RPB1 [K03006; EC 2.7.7.6]
RPB10 (19250558): DNA-directed RNA polymerases I, II, and III subunit RPABC5 [K03007]
RPB11_1 (19250243): DNA-directed RNA polymerase II subunit RPB11 [K03008]
RPB2 (19246774): DNA-directed RNA polymerase II subunit RPB2 [K03010; EC 2.7.7.6]
rpb3_1 (19244359): DNA-directed RNA polymerase II subunit RPB3 [K03011]
J3458_003341 (19249599): DNA-directed RNA polymerase II subunit RPB4 [K03012]
RPB5_1 (19245690): DNA-directed RNA polymerases I, II, and III subunit RPABC1 [K03013]
RPO26_1 (19251496): DNA-directed RNA polymerases I, II, and III subunit RPABC2 [K03014]
RPB7 (19248460): DNA-directed RNA polymerase II subunit RPB7 [K03015]
RPB8_1 (90962497): DNA-directed RNA polymerases I, II, and III subunit RPABC3 [K03016]
RPB9 (90961559): DNA-directed RNA polymerase II subunit RPB9 [K03017]
TFB1_1 (19252368): transcription initiation factor TFIIH subunit 1 [K03141]
J3458_019058 (19246325): transcription initiation factor TFIIH subunit 2 [K03142]
TFB4 (19247866): transcription initiation factor TFIIH subunit 3 [K03143]
TFB2_1 (19249122): transcription initiation factor TFIIH subunit 4 [K03144]
cdc27_1 (19252494): DNA polymerase delta subunit 3 [K03504]
J3458_005123 (19247945): DNA polymerase delta subunit 4 [K03505]
J3458_020501 (19251058): DNA polymerase epsilon subunit 4 [K03506; EC 2.7.7.7]
srs2_1 (19247801): ATP-dependent DNA helicase UvrD/PcrA/SRS2 [K03657; EC 5.6.2.4]
HRT1 (19246207): E3 ubiquitin-protein ligase RBX1 [K03868; EC 2.3.2.32]
POL30 (19249624): proliferating cell nuclear antigen [K04802]
J3458_021771 (19253667): cyclin H [K06634]
J3458_021785 (90964351): cyclin H [K06634]
RFA1 (19248134): replication factor A1 [K07466]
J3458_005556 (19248213): DNA excision repair protein ERCC-8 [K10570]
J3458_008843 (19246858): cullin 4 [K10609]
J3458_001742 (19245570): DNA damage-binding protein 1 [K10610]
ssb2_1 (19244964): replication factor A2 [K10739]
J3458_019524 (19253051): replication factor A3 [K10740]
rfc1 (19250861): replication factor C subunit 1 [K10754]
RFC4_1 (19245063): replication factor C subunit 2/4 [K10755]
RFC2 (19248471): replication factor C subunit 2/4 [K10755]
RFC5 (19250859): replication factor C subunit 3/5 [K10756]
J3458_005118 (90962456): replication factor C subunit 3/5 [K10756]
J3458_006999 (19244742): xeroderma pigmentosum group C-complementing protein [K10838]
J3458_000752 (19249047): xeroderma pigmentosum group C-complementing protein [K10838]
RAD23 (19248012): UV excision repair protein RAD23 [K10839]
rhp26_1 (19252308): DNA excision repair protein ERCC-6 [K10841]
TFB3_1 (19248323): CDK-activating kinase assembly factor MAT1 [K10842]
SSL2 (19244928): DNA excision repair protein ERCC-3 [K10843; EC 5.6.2.4]
RAD3_1 (19253438): DNA excision repair protein ERCC-2 [K10844; EC 5.6.2.3]
RAD2_2 (19251705): DNA excision repair protein ERCC-5 [K10846]
RAD14 (19247083): DNA-repair protein complementing XP-A cells [K10847]
rad16_2 (90962898): DNA excision repair protein ERCC-4 [K10848; EC 3.1.-.-]
RAD10_1 (19247719): DNA excision repair protein ERCC-1 [K10849]

This pathway is Nucleotide excision repair - Metarhizium acridum.
KEGG pathway maw03420
Class: Genetic Information Processing > Replication and repair

Nucleotide excision repair (NER) is a mechanism to recognize and repair bulky DNA damage caused by compounds, environmental carcinogens, and exposure to UV-light. In humans hereditary defects in the NER pathway are linked to at least three diseases: xeroderma pigmentosum (XP), Cockayne syndrome (CS), and trichothiodystrophy (TTD). The repair of damaged DNA involves at least 30 polypeptides within two different sub-pathways of NER known as transcription-coupled repair (TCR-NER) and global genome repair (GGR-NER). TCR refers to the expedited repair of lesions located in the actively transcribed strand of genes by RNA polymerase II (RNAP II). In GGR-NER the first step of damage recognition involves XPC-hHR23B complex together with XPE complex (in prokaryotes, uvrAB complex). The following steps of GGR-NER and TCR-NER are similar.
